Organism: Burkholderia singularis. Proteins placed by automatic annotation (unreviewed entries).

Other members. Genes: WS67_11370 (A0A103E396)

Pathway: alginate biosynthesis (glycan biosynthesis) in Burkholderia singularis.
